# Pyrimidine metabolism - Myxococcus virescens
KEGG pathway mvh00240
Organism: Myxococcus virescens (Prokaryotes > Bacteria > Myxococcota > Myxococcus)
Projected from a reference pathway through KEGG orthologs, so not all of it need apply to this organism.
Only part of this genome's gene assignments is listed here.
Class: Metabolism > Nucleotide metabolism

[Pyrimidine deoxyribonucleotide biosynthesis, UDP => dTTP (module M00938, complete in this genome)]
1) UDP => dUDP. Reaction R02018.
2) dUDP <=> dUTP. ATP + dUDP <=> ADP + dUTP (R02331, EC 2.7.4.6). Catalysed by nucleoside-diphosphate kinase: ndk (ACN6A1_18705).
3) dUTP => dUMP. dUTP + H2O <=> dUMP + Diphosphate (R02100, EC 3.6.1.23). Catalysed by dUTP diphosphatase: dut (ACN6A1_25810).
4) dUMP => dTMP. Reaction R02101 or R06613.
5) dTMP => dTDP. ATP + dTMP <=> ADP + dTDP (R02094, EC 2.7.4.9). Catalysed by dTMP kinase: tmk (ACN6A1_19355).
6) dTDP <=> dTTP. ATP + dTDP <=> ADP + dTTP (R02093, EC 2.7.4.6). Catalysed by nucleoside-diphosphate kinase: ndk.

[Pyrimidine ribonucleotide biosynthesis, UMP => UDP/UTP,CDP/CTP (module M00052, partly present)]
1) UMP <=> UDP. ATP + UMP <=> ADP + UDP (R00158, EC 2.7.4.22). Catalysed by uridylate kinase: pyrH (ACN6A1_10005).
2) UDP <=> UTP. ATP + UDP <=> ADP + UTP (R00156, EC 2.7.4.6). Catalysed by nucleoside-diphosphate kinase: ndk.
3) UTP => CTP. Reaction R00571 or R00573.
4) CTP <=> CDP. ATP + CDP <=> ADP + CTP (R00570, EC 2.7.4.6). Catalysed by nucleoside-diphosphate kinase: ndk.

[Further reactions]
* L-Glutamine => Carbamoyl phosphate. 2 ATP + L-Glutamine + HCO3- + H2O <=> 2 ADP + Orthophosphate + L-Glutamate + Carbamoyl phosphate (R00575, EC 6.3.5.5). Catalysed by carbamoyl-phosphate synthase large subunit: carB (ACN6A1_19470); carbamoyl-phosphate synthase small subunit: carA (ACN6A1_18860).
* N-Carbamoyl-L-aspartate <=> (S)-Dihydroorotate. (S)-Dihydroorotate + H2O <=> N-Carbamoyl-L-aspartate (R01993, EC 3.5.2.3). Catalysed by dihydroorotase: ACN6A1_18865.
* Orotate + 5-Phospho-alpha-D-ribose 1-diphosphate <=> Orotidine 5'-phosphate. Orotidine 5'-phosphate + Diphosphate <=> Orotate + 5-Phospho-alpha-D-ribose 1-diphosphate (R01870, EC 2.4.2.10). Catalysed by orotate phosphoribosyltransferase: pyrE (ACN6A1_13470).
* Orotidine 5'-phosphate => UMP. Orotidine 5'-phosphate <=> UMP + CO2 (R00965, EC 4.1.1.23). Catalysed by orotidine-5'-phosphate decarboxylase: pyrF (ACN6A1_07340).
* 3-Oxopropanoate => 3-Hydroxypropanoate. 3-Hydroxypropanoate + NADP+ <=> 3-Oxopropanoate + NADPH + H+ (R09289, EC 1.1.1.-). Catalysed by 3-hydroxy acid dehydrogenase / malonic semialdehyde reductase: ydfG (ACN6A1_02305).
* UMP => Uridine. UMP + H2O <=> Uridine + Orthophosphate (R00963, EC 3.1.3.5). Catalysed by 5'/3'-nucleotidase: surE (ACN6A1_14315).
* Uridine => UMP. ATP + Uridine <=> ADP + UMP (R00964, EC 2.7.1.48). Catalysed by uridine kinase: udk (ACN6A1_15760).
* Uridine => UMP. UTP + Uridine <=> UDP + UMP (R00967). Catalysed by uridine kinase: udk.
* Uridine => UMP. GTP + Uridine <=> GDP + UMP (R00968, EC 2.7.1.48). Catalysed by uridine kinase: udk.
* Uridine => UMP. ITP + Uridine <=> IDP + UMP (R00970). Catalysed by uridine kinase: udk.
* Uridine => UMP. dGTP + Uridine <=> dGDP + UMP (R01880). Catalysed by uridine kinase: udk.
* Uridine => UMP. dTTP + Uridine <=> dTDP + UMP (R02097). Catalysed by uridine kinase: udk.
* Uridine => UMP. dCTP + Uridine <=> dCDP + UMP (R02327). Catalysed by uridine kinase: udk.
* Uridine => UMP. dUTP + Uridine <=> dUDP + UMP (R02332). Catalysed by uridine kinase: udk.
* dUMP => dUDP. ATP + dUMP <=> ADP + dUDP (R02098, EC 2.7.4.9). Catalysed by dTMP kinase: tmk.
* dUMP => Deoxyuridine. dUMP + H2O <=> Deoxyuridine + Orthophosphate (R02102, EC 3.1.3.5). Catalysed by 5'/3'-nucleotidase: surE.
* dTMP => Thymidine. dTMP + H2O <=> Thymidine + Orthophosphate (R01569, EC 3.1.3.5). Catalysed by 5'/3'-nucleotidase: surE.
* dTTP => dTMP. dTTP + H2O <=> dTMP + Diphosphate (R11323, EC 3.6.1.9). Catalysed by nucleoside triphosphate diphosphatase: mazG (ACN6A1_12900).
* UTP => UMP. UTP + H2O <=> UMP + Diphosphate (R00662, EC 3.6.1.9). Catalysed by nucleoside triphosphate diphosphatase: mazG.
* CTP => CMP. CTP + H2O <=> CMP + Diphosphate (R00515, EC 3.6.1.9). Catalysed by nucleoside triphosphate diphosphatase: mazG.
* Cytidine => CMP. ATP + Cytidine <=> ADP + CMP (R00513, EC 2.7.1.48). Catalysed by uridine kinase: udk.
* CMP => Cytidine. CMP + H2O <=> Cytidine + Orthophosphate (R00511, EC 3.1.3.5). Catalysed by 5'/3'-nucleotidase: surE.
* Cytidine => CMP. UTP + Cytidine <=> UDP + CMP (R00516). Catalysed by uridine kinase: udk.
* CMP <=> CDP. ATP + CMP <=> ADP + CDP (R00512, EC 2.7.4.25). Catalysed by CMP/dCMP kinase: cmk (ACN6A1_16465).
* dCDP <=> dCTP. ATP + dCDP <=> ADP + dCTP (R02326, EC 2.7.4.6). Catalysed by nucleoside-diphosphate kinase: ndk.
* dCMP => Deoxycytidine. dCMP + H2O <=> Deoxycytidine + Orthophosphate (R01664, EC 3.1.3.5). Catalysed by 5'/3'-nucleotidase: surE.
* Deoxycytidine => dCMP. ATP + Deoxycytidine <=> ADP + dCMP (R01666, EC 2.7.1.74). Catalysed by deoxyadenosine/deoxycytidine kinase: ACN6A1_23465.
* dCMP <=> dCDP. ATP + dCMP <=> ADP + dCDP (R01665, EC 2.7.4.25). Catalysed by CMP/dCMP kinase: cmk.
* 2'-Deoxy-5-hydroxymethylcytidine-5'-diphosphate => 2'-Deoxy-5-hydroxymethylcytidine-5'-triphosphate. 2'-Deoxy-5-hydroxymethylcytidine-5'-diphosphate + ATP <=> 2'-Deoxy-5-hydroxymethylcytidine-5'-triphosphate + ADP (R00139, EC 2.7.4.6). Catalysed by nucleoside-diphosphate kinase: ndk.
* Deoxycytidine => Deoxyuridine. Deoxycytidine + H2O <=> Deoxyuridine + Ammonia (R02485, EC 3.5.4.5). Catalysed by cytidine deaminase: ACN6A1_08355.
* Cytidine => CMP. GTP + Cytidine <=> GDP + CMP (R00517, EC 2.7.1.48). Catalysed by uridine kinase: udk.
* Cytidine => CMP. dATP + Cytidine <=> dADP + CMP (R01548). Catalysed by uridine kinase: udk.
* Cytidine => Uridine. Cytidine + H2O <=> Uridine + Ammonia (R01878, EC 3.5.4.5). Catalysed by cytidine deaminase: ACN6A1_08355.
* Cytidine => CMP. dGTP + Cytidine <=> dGDP + CMP (R02091). Catalysed by uridine kinase: udk.
* Cytidine => CMP. dCTP + Cytidine <=> dCDP + CMP (R02371). Catalysed by uridine kinase: udk.
* Cytidine => CMP. dUTP + Cytidine <=> dUDP + CMP (R02372). Catalysed by uridine kinase: udk.
* 3'-UMP => Uridine. 3'-UMP + H2O <=> Uridine + Orthophosphate (R01877, EC 3.1.3.6). Catalysed by 5'/3'-nucleotidase: surE.
* 3'-CMP => Cytidine. 3'-CMP + H2O <=> Cytidine + Orthophosphate (R02370, EC 3.1.3.6). Catalysed by 5'/3'-nucleotidase: surE.

[Modules complete in this genome]
* Pyrimidine deoxyribonucleotide biosynthesis, UDP => dTTP (M00938)
